Urate degradation in Amycolatopsis cihanbeyliensis

Class: Purine metabolism. Proteins placed by automatic annotation (unreviewed entries).

Sub-pathway: (S)-allantoin from urate
Step 1 of 3: factor independent urate hydroxylase (EC 1.7.3.3). Genes: FB471_2060 (A0A542DGW9)
  urate + O2 + H2O = 5-hydroxyisourate + H2O2 [RHEA:21368]
